Nitrate reduction (assimilation) in Fusarium graminearum PH-1

Class: Nitrogen metabolism. Proteins placed by automatic annotation (unreviewed entries).

Member: nitrite reductase [NAD(P)H] (EC 1.7.1.4); nitrite reductase (NADH) (EC 1.7.1.15). Genes: FGRAMPH1_01T09865 (I1RVV7)
  NH4(+) + 3 NAD(+) + 2 H2O = nitrite + 3 NADH + 5 H(+) [RHEA:24628]
  NH4(+) + 3 NADP(+) + 2 H2O = nitrite + 3 NADPH + 5 H(+) [RHEA:24632]
